A KEGG organism pathway
Organism: Frankia alni (Prokaryotes > Bacteria > Actinomycetota > Frankia)
Derived from the reference map by orthology, which does not show that the pathway is active here.

## Genes
rpoB (FRAAL1072): DNA-directed RNA polymerase beta chain (RNAP beta subunit) (Transcriptase beta chain) (RNA polymerase beta subunit) [K03043; EC 2.7.7.6]
rpoC (FRAAL1073): DNA-directed RNA polymerase beta chain (RNAP beta subunit) (Transcriptase beta chain) (RNA polymerase beta subunit) [K03046; EC 2.7.7.6]
rpoA (FRAAL1110): RNA polymerase, alpha subunit [K03040; EC 2.7.7.6]
rpoZ (FRAAL5229): DNA-directed RNA polymerase omega chain (RNAP omega subunit) (Transcriptase omega chain) (RNA polymerase omega subunit) [K03060; EC 2.7.7.6]

The pathway described above: RNA polymerase - Frankia alni
KEGG pathway fal03020
Class: Genetic Information Processing > Transcription
